# Photosynthesis > photophosphorylation > chlororespiration > NADH dehydrogenase-like (NDH) complex > electron donor-binding subcomplex E

Organism: Carpinus fangiana
Source: MapMan bin assignment (PLAZA 5.0)

Photosynthesis > photophosphorylation > chlororespiration > NADH dehydrogenase-like (NDH) complex > electron donor-binding subcomplex E > component NdhS (1):
Cfa012002

Photosynthesis > photophosphorylation > chlororespiration > NADH dehydrogenase-like (NDH) complex > electron donor-binding subcomplex E > component NdhT (1):
- Cfa008141

Photosynthesis > photophosphorylation > chlororespiration > NADH dehydrogenase-like (NDH) complex > electron donor-binding subcomplex E > component NdhU (1):
Cfa018015

Photosynthesis > photophosphorylation > chlororespiration > NADH dehydrogenase-like (NDH) complex > electron donor-binding subcomplex E > component NdhV (1):
Cfa010616

Identifier: 1.1.8.1.5
Parent bin: Photosynthesis > photophosphorylation > chlororespiration > NADH dehydrogenase-like (NDH) complex
Child terms with annotated genes: Photosynthesis > photophosphorylation > chlororespiration > NADH dehydrogenase-like (NDH) complex > electron donor-binding subcomplex E > component NdhS (1); Photosynthesis > photophosphorylation > chlororespiration > NADH dehydrogenase-like (NDH) complex > electron donor-binding subcomplex E > component NdhT (1); Photosynthesis > photophosphorylation > chlororespiration > NADH dehydrogenase-like (NDH) complex > electron donor-binding subcomplex E > component NdhU (1); Photosynthesis > photophosphorylation > chlororespiration > NADH dehydrogenase-like (NDH) complex > electron donor-binding subcomplex E > component NdhV (1)
